# Protein translocation > nucleus > nucleocytoplasmic transport

Organism: Acer truncatum
Source: MapMan bin assignment (PLAZA 5.0)

Protein translocation > nucleus > nucleocytoplasmic transport > nuclear pore complex (NPC) (31):
- Atru.chr1.1149
- Atru.chr1.1516
- Atru.chr1.17
- Atru.chr1.3248
- Atru.chr1.3498
- Atru.chr10.2391
- Atru.chr11.2304
- Atru.chr11.925
- Atru.chr12.1091
- Atru.chr12.24
- Atru.chr12.2422
- Atru.chr2.1505
- Atru.chr3.2057
- Atru.chr4.372
- Atru.chr4.373
- Atru.chr5.196
- Atru.chr5.198
- Atru.chr5.201
- Atru.chr6.1560
- Atru.chr6.17
- Atru.chr6.2399
- Atru.chr6.3368
- Atru.chr7.1164
- Atru.chr7.2086
- Atru.chr7.298
- Atru.chr7.352
- Atru.chr9.1263
- Atru.chr9.1824
- Atru.chr9.2024
- Atru.chr9.2034
- Atru.chr9.366

Protein translocation > nucleus > nucleocytoplasmic transport > cargo receptor activities (26):
Atru.chr1.3999, Atru.chr10.860_Atru.chr10.861, Atru.chr11.1221, Atru.chr11.1438, Atru.chr11.1468, Atru.chr12.1194, Atru.chr12.1982, Atru.chr12.2249, Atru.chr13.222, Atru.chr2.266, Atru.chr2.639, Atru.chr2.952, Atru.chr2.977, Atru.chr3.1801, Atru.chr3.2075, Atru.chr4.2950, Atru.chr4.3061, Atru.chr4.3122, Atru.chr5.1062, Atru.chr5.3440, Atru.chr6.2747, Atru.chr8.2277, Atru.chr8.2301, Atru.chr8.2571, Atru.chr9.1952,
Atru.chr9.2370

Protein translocation > nucleus > nucleocytoplasmic transport > GTPase (Ran) (2):
- Atru.chr7.1238
- Atru.chr7.2372

Protein translocation > nucleus > nucleocytoplasmic transport > Ran-activating protein (Ran-GAP) (2):
- Atru.chr5.1438
- Atru.chr4.2519

Protein translocation > nucleus > nucleocytoplasmic transport > Ran-activation accessory protein (RanBP1) (1):
- Atru.chr3.4172

Protein translocation > nucleus > nucleocytoplasmic transport > RanGDP-specific nuclear import factor (NTF2) (2):
Atru.chr10.2155, Atru.chr11.2342

Identifier: 23.5.1
Parent bin: Protein translocation > nucleus
Child terms with annotated genes: Protein translocation > nucleus > nucleocytoplasmic transport > nuclear pore complex (NPC) (31); Protein translocation > nucleus > nucleocytoplasmic transport > cargo receptor activities (26); Protein translocation > nucleus > nucleocytoplasmic transport > GTPase (Ran) (2); Protein translocation > nucleus > nucleocytoplasmic transport > Ran-activating protein (Ran-GAP) (2); Protein translocation > nucleus > nucleocytoplasmic transport > Ran-activation accessory protein (RanBP1) (1); Protein translocation > nucleus > nucleocytoplasmic transport > RanGDP-specific nuclear import factor (NTF2) (2)
